Target: Hgs
Organism: Mus musculus (translated from human by orthology)
Evidence: text mining, prediction, high-throughput screens or automatic expansion of pathway diagrams; not curated as such by hand
Identifier: Q99LI8
Protein name: Hepatocyte growth factor-regulated tyrosine kinase substrate

Text-mined or predicted regulation:
Phosphorylation at Tyr216 by Lck [KEA; PMID 17570479]
Phosphorylation at Tyr329 by Egf [BEL-Large-Corpus, REACH; PMID 12953068, 22800866]; Src [REACH; PMID 22800866]
Phosphorylation at Tyr334 by Egf [BEL-Large-Corpus; PMID 12953068]